# Protein biosynthesis > organellar translation machinery > mitochondrial ribosome biogenesis > mitochondrial ribosome docking

Organism: Solanum tuberosum
Source: MapMan bin assignment (Mercator4 v7, UniTato)

Protein biosynthesis > organellar translation machinery > mitochondrial ribosome biogenesis > mitochondrial ribosome docking > ribosome docking factor *(MDM38) (2):
- Soltu.DM.11G003860
- Soltu.DM.12G003520

Identifier: 17.6.1.1
Parent bin: Protein biosynthesis > organellar translation machinery > mitochondrial ribosome biogenesis
Child terms with annotated genes: Protein biosynthesis > organellar translation machinery > mitochondrial ribosome biogenesis > mitochondrial ribosome docking > ribosome docking factor *(MDM38) (2)
